Fatty acid biosynthesis in unclassified Clostridiales 2 (metagenomic species pangenome msp_1235)
Subsystem of Gut microbiome atlas model msp_1235, a genome-scale metabolic model of unclassified Clostridiales 2 (metagenomic species pangenome msp_1235). It holds 46 reactions.
The model file names no subsystems; reactions are grouped by the subsystem or pathway that their identifiers have in BiGG, VMH, KEGG or MetaCyc, so a group may be only a fragment of its pathway.

reaction | equation | compartment | EC | gene rule | PMID
Acetyl-CoA:carbon-dioxide ligase (ADP-forming) | ATP + Acetyl-CoA + H2CO3 <-> ADP + Phosphate + H+ + Malonyl-CoA | cytosol | 6.4.1.2 | - | -
malonyl-ACP:[acyl-carrier-protein] transferase | Malonyl-CoA + ACP <-> CoA + Malonyl-acyl-carrierprotein- | cytosol | 2.3.1.0, 2.3.1.39, 2.3.1.85, 2.3.1.86 | - | -
Octanoyl-[acyl-carrier protein]:malonyl-[acyl-carrier-protein] | H+ + Octanoyl-ACP + Malonyl-acyl-carrierprotein- -> CO2 + 3-oxodecanoyl-acp + ACP | cytosol | 2.3.1.41, 2.3.1.85, 2.3.1.86, 2.3.1.179, 2.3.1.180 | - | -
(3R)-3-Hydroxydecanoyl-[acyl-carrier-protein]:NADP+ oxidoreductase | NADPH + H+ + 3-oxodecanoyl-acp -> NADP + (R)-3-Hydroxydecanoyl-[acyl-carrier protein] | cytosol | 1.1.1.100, 2.3.1.85, 2.3.1.86 | - | -
(3R)-3-Hydroxybutanoyl-[acyl-carrier-protein] hydro-lyase | (R)-3-Hydroxydecanoyl-[acyl-carrier protein] <-> H2O + (2E)-Decenoyl-[acp] | cytosol | 2.3.1.85, 2.3.1.86, 4.2.1.58, 4.2.1.60, 4.2.1.61 | - | -
Decanoyl-[acyl-carrier protein]:malonyl-CoA | NADH + H+ + (2E)-Decenoyl-[acp] -> NAD + Decanoyl-ACP | cytosol | 1.3.1.9, 2.3.1.86 | - | -
Decanoyl-[acyl-carrier protein]:malonyl-[acyl-carrier-protein] | H+ + Decanoyl-ACP + Malonyl-acyl-carrierprotein- -> CO2 + 3-oxododecanoyl-acp + ACP | cytosol | 2.3.1.41, 2.3.1.85, 2.3.1.86, 2.3.1.179, 2.3.1.180 | - | -
(3R)-3-Hydroxydodecanoyl-[acyl-carrier-protein]:NADP+ oxidoreductase | NADPH + H+ + 3-oxododecanoyl-acp -> NADP + D-3-Hydroxydodecanoyl-[acp] | cytosol | 1.1.1.100, 2.3.1.85, 2.3.1.86 | - | -
(3R)-3-Hydroxybutanoyl-[acyl-carrier-protein] hydro-lyase | D-3-Hydroxydodecanoyl-[acp] <-> H2O + (2E)-Dodecenoyl-[acp] | cytosol | 2.3.1.85, 2.3.1.86, 4.2.1.58, 4.2.1.60, 4.2.1.61 | - | -
Dodecanoyl-[acyl-carrier protein]:malonyl-CoA | NADH + H+ + (2E)-Dodecenoyl-[acp] -> NAD + Dodecanoyl-ACP | cytosol | 1.3.1.9, 2.3.1.86 | - | -
dodecanoyl-[acyl-carrier-protein]:malonyl-[acyl-carrier-protein] | H+ + Dodecanoyl-ACP + Malonyl-acyl-carrierprotein- -> CO2 + 3-oxotetradecanoyl-acp + ACP | cytosol | 2.3.1.41, 2.3.1.85, 2.3.1.86, 2.3.1.179, 2.3.1.180 | - | -
(3R)-3-Hydroxytetradecanoyl-[acyl-carrier-protein]:NADP+ | NADPH + H+ + 3-oxotetradecanoyl-acp -> NADP + HMA | cytosol | 1.1.1.100, 2.3.1.85, 2.3.1.86 | - | -
(3R)-3-Hydroxypalmitoyl-[acyl-carrier-protein] hydro-lyase | HMA <-> H2O + (2E)-Tetradecenoyl-[acp] | cytosol | 2.3.1.85, 2.3.1.86, 4.2.1.61 | - | -
Tetradecanoyl-[acyl-carrier protein]:malonyl-CoA | NADH + H+ + (2E)-Tetradecenoyl-[acp] -> NAD + Myristoyl-ACP | cytosol | 1.3.1.9, 2.3.1.86 | - | -
Tetradecanoyl-[acyl-carrier protein]:malonyl-[acyl-carrier-protein] | H+ + Myristoyl-ACP + Malonyl-acyl-carrierprotein- -> CO2 + 3-oxohexadecanoyl-acp + ACP | cytosol | 2.3.1.41, 2.3.1.85, 2.3.1.86, 2.3.1.179, 2.3.1.180 | - | -
(3R)-3-Hydroxypalmitoyl-[acyl-carrier-protein]:NADP+ oxidoreductase | NADPH + H+ + 3-oxohexadecanoyl-acp -> NADP + R-3-hydroxypalmitoyl-acyl-carrierprotein- | cytosol | 1.1.1.100, 2.3.1.85, 2.3.1.86 | - | -
(3R)-3-Hydroxypalmitoyl-[acyl-carrier-protein] hydro-lyase | R-3-hydroxypalmitoyl-acyl-carrierprotein- <-> H2O + (2E)-Hexadecenoyl-[acp] | cytosol | 2.3.1.85, 2.3.1.86, 4.2.1.61 | - | -
Hexadecanoyl-[acyl-carrier protein]:malonyl-CoA | NADH + H+ + (2E)-Hexadecenoyl-[acp] -> NAD + hexadecanoyl-acp | cytosol | 1.3.1.9, 2.3.1.86 | - | -
Hexadecanoyl-[acyl-carrier protein:malonyl-CoA | NADPH + H+ + (2E)-Hexadecenoyl-[acp] -> NADP + hexadecanoyl-acp | cytosol | 1.3.1.10, 2.3.1.85 | - | -
Tetradecanoyl-[acyl-carrier protein]:malonyl-CoA | NADPH + H+ + (2E)-Tetradecenoyl-[acp] -> NADP + Myristoyl-ACP | cytosol | 1.3.1.10, 2.3.1.85 | - | -
Dodecanoyl-[acyl-carrier-protein] hydrolase | H2O + Dodecanoyl-ACP -> H+ + ddca + ACP | cytosol | 3.1.2.21, 3.1.2.14 | - | -
Dodecanoyl-[acyl-carrier protein]: malonyl-CoA | NADPH + H+ + (2E)-Dodecenoyl-[acp] -> NADP + Dodecanoyl-ACP | cytosol | 1.3.1.10, 2.3.1.85 | - | -
fatty-acyl-ACP hydrolase | H2O + Decanoyl-ACP -> H+ + Decanoate + ACP | cytosol | 3.1.2.14, 3.1.2.- | - | -
Decanoyl-[acyl-carrier protein]:malonyl-CoA | NADPH + H+ + (2E)-Decenoyl-[acp] -> NADP + Decanoyl-ACP | cytosol | 1.3.1.10, 2.3.1.85 | - | -
butyryl-[acyl-carrier protein]:malonyl-[acyl-carrier-protein] | H+ + Butyryl-ACP + Malonyl-acyl-carrierprotein- -> CO2 + 3-Oxohexanoyl-[acp] + ACP | cytosol | 2.3.1.41, 2.3.1.85, 2.3.1.86, 2.3.1.179, 2.3.1.180 | - | -
(3R)-3-Hydroxyhexanoyl-[acyl-carrier-protein]:NADP+ oxidoreductase | NADPH + H+ + 3-Oxohexanoyl-[acp] -> NADP + D-3-Hydroxyhexanoyl-[acp] | cytosol | 1.1.1.100, 2.3.1.85, 2.3.1.86 | - | -
(3R)-3-Hydroxybutanoyl-[acyl-carrier-protein] hydro-lyase | D-3-Hydroxyhexanoyl-[acp] <-> H2O + (2E)-Hexenoyl-[acp] | cytosol | 2.3.1.85, 2.3.1.86, 4.2.1.58 | - | -
Hexanoyl-[acyl-carrier protein]:malonyl-CoA | NADH + H+ + (2E)-Hexenoyl-[acp] -> NAD + Hexanoyl-ACP | cytosol | 1.3.1.9, 2.3.1.86 | - | -
hexanoyl-[acyl-carrier protein]:malonyl-[acyl-carrier-protein] | H+ + Hexanoyl-ACP + Malonyl-acyl-carrierprotein- -> CO2 + 3-oxooctanoyl-acp + ACP | cytosol | 2.3.1.41, 2.3.1.85, 2.3.1.86, 2.3.1.179, 2.3.1.180 | - | -
(3R)-3-Hydroxyoctanoyl-[acyl-carrier-protein]:NADP+ oxidoreductase | NADPH + H+ + 3-oxooctanoyl-acp -> NADP + (R)-3-Hydroxyoctanoyl-[acyl-carrier protein] | cytosol | 1.1.1.100, 2.3.1.85, 2.3.1.86 | - | -
(3R)-3-Hydroxybutanoyl-[acyl-carrier-protein] hydro-lyase | (R)-3-Hydroxyoctanoyl-[acyl-carrier protein] <-> H2O + (2E)-Octenoyl-[acp] | cytosol | 2.3.1.85, 2.3.1.86, 4.2.1.58, 4.2.1.59, 4.2.1.61 | - | -
Octanoyl-[acyl-carrier protein]:malonyl-CoA | NADH + H+ + (2E)-Octenoyl-[acp] -> NAD + Octanoyl-ACP | cytosol | 1.3.1.9, 2.3.1.86 | - | -
fatty-acyl-ACP hydrolase | H2O + Octanoyl-ACP -> H+ + octanoate + ACP | cytosol | 3.1.2.14, 3.1.2.- | - | -
Octanoyl-[acyl-carrier protein]:malonyl-CoA | NADPH + H+ + (2E)-Octenoyl-[acp] -> NADP + Octanoyl-ACP | cytosol | 1.3.1.10, 2.3.1.85 | - | -
Hexanoyl-[acyl-carrier protein]:oxoacyl- and enoyl-reducing and | NADPH + H+ + (2E)-Hexenoyl-[acp] -> NADP + Hexanoyl-ACP | cytosol | 1.3.1.10, 2.3.1.85 | - | -
Acyl-[acyl-carrier-protein]:malonyl-[acyl-carrier-protein] | H+ + Malonyl-acyl-carrierprotein- + Acetyl-ACP -> CO2 + Acetoacetyl-ACP + ACP | cytosol | 2.3.1.41, 2.3.1.85, 2.3.1.86, 2.3.1.179, 2.3.1.180 | - | -
(3R)-3-Hydroxybutanoyl-[acyl-carrier protein]:NADP+ oxidoreductase | NADP + (R)-3-Hydroxybutanoyl-[acyl-carrier protein] <-> NADPH + H+ + Acetoacetyl-ACP | cytosol | 1.1.1.100, 2.3.1.85, 2.3.1.86 | - | -
Palmitate:CoA ligase (AMP-forming) | ATP + CoA + H+ + Palmitate -> PPi + AMP + Palmitoyl-CoA | cytosol | 6.2.1.3 | - | -
(3R)-3-Hydroxybutanoyl-[acyl-carrier-protein] hydro-lyase | (R)-3-Hydroxybutanoyl-[acyl-carrier protein] <-> H2O + But-2-enoyl-[acyl-carrier protein] | cytosol | 4.2.1.58 | - | -
Butyryl-[acyl-carrier protein]:malonyl-CoA | NADH + H+ + But-2-enoyl-[acyl-carrier protein] -> NAD + Butyryl-ACP | cytosol | 1.3.1.9, 2.3.1.86 | - | -
Butyryl-[acyl-carrier protein]:malonyl-CoA | NADPH + H+ + But-2-enoyl-[acyl-carrier protein] -> NADP + Butyryl-ACP | cytosol | 1.3.1.10 | - | -
Oleoyl-[acyl-carrier-protein] hydrolase | H2O + Octadecenoyl-ACP -> H+ + Oleate + ACP | cytosol | 3.1.2.14 | - | -
3oxoacyl-acp reductase (c18:0) | NADPH + H+ + 3-Oxostearoyl-[acp] -> NADP + 3-Hydroxystearoyl-[acp] | cytosol | 1.1.1.100 | - | -
3hydroxyacyl-acp dehydratase (c18:0) | H2O + (2E)-Octadecenoyl-[acp] -> 3-Hydroxystearoyl-[acp] | cytosol | 4.2.1.- | - | -
rxn07579 | NADH + H+ + (2E)-Octadecenoyl-[acp] -> NAD + Stearoyl-[acyl-carrier protein] | cytosol | 1.3.1.- | - | -
fatty-acyl-ACP hydrolase | H2O + Octadecanoyl-ACP -> H+ + ocdca + ACP | cytosol | 3.1.2.14 | - | -